FMN biosynthesis in Pelodiscus sinensis

Class: Cofactor biosynthesis. Proteins placed by automatic annotation (unreviewed entries).

Sub-pathway: FMN from riboflavin (ATP route)
Step 1 of 1: riboflavin kinase (EC 2.7.1.26). Genes: ENSPSIG00000014307.1 (K7G6Y5)
  riboflavin + ATP = FMN + ADP + H(+) [RHEA:14357]
